Text mining of the figure suggests these Homo sapiens genes: JAK2, STAT3, KEAP1, MAF, GSK3B, MTOR, FYN
Text mining of the figure suggests these Mus musculus genes: Jak2, Stat3, Keap1, Maf, 106821731, Gsk3b, Mtor, Fyn

Caption: Proposed signaling mechanism for the antioxidant activity of 9r.
Paper: Design, Synthesis and Evaluation of Novel 1,4-Disubstituted Piperazine-2,5-dione Derivatives as Antioxidants against H2O2-Induced Oxidative Injury via the IL-6/Nrf2 Loop Pathway. Liang Xiong, et al. Antioxidants (Basel). 2022 Oct;11(10):2014. PMC9598289, F13
Pathway figure: Design, Synthesis and Evaluation of Novel 1,4-Disubstituted Piperazine-2,5-dione Derivatives as Antioxidants against H2O2-Induced Oxidative Injury via the IL-6/Nrf2 Loop Pathway
